EMBL GEMs Novosphingobium pentaromativorans US6 1: genome-scale metabolic model of Novosphingobium pentaromativorans US6 1
Built automatically with CarveMe from the RefSeq genome (Machado et al. 2018, PMID 30192979).

The model has 1699 reactions, 1237 metabolites and 820 genes. Metabolites by compartment: cytosol 847, periplasm 206, extracellular space 184.
The model file names no subsystems; reactions are grouped by the subsystem or pathway that their identifiers have in BiGG, VMH, KEGG or MetaCyc, so a group may be only a fragment of its pathway.

Subsystems (reactions, genes):
- Exchange and demand reactions: 184, 0
- Cofactor and Prosthetic Group Biosynthesis: 125, 94
- Cell Envelope Biosynthesis: 123, 52
- Transport, Inner Membrane: 110, 41
- Glycerophospholipid metabolism: 99, 17
- Transport, Outer Membrane Porin: 92, 6
- Nucleotide Salvage Pathway: 83, 49
- Alternate Carbon Metabolism: 80, 81
- Transport: 60, 42
- Membrane Lipid Metabolism: 56, 39
- Inorganic Ion Transport and Metabolism: 41, 35
- Transport, extracellular: 33, 21
- Transport, Outer Membrane: 32, 7
- Arginine and proline metabolism: 30, 31
- Murein Recycling: 26, 19
- PHAs Metabolism: 24, 4
- Aromatic Compounds Degradation, Toluene Pathway: 24, 9
- Glycolysis / Gluconeogenesis: 23, 33
- Reactions with no subsystem: 22, 16
- Purine and Pyrimidine Biosynthesis: 21, 22
- Valine, leucine, and isoleucine metabolism: 20, 16
- Tyrosine, Tryptophan, and Phenylalanine Metabolism: 19, 25
- Oxidative Phosphorylation: 18, 25
- Histidine metabolism: 14, 17
- Amino acids and related molecules: 13, 8
- Cysteine Metabolism: 13, 22
- Threonine and Lysine Metabolism: 13, 22
- Folate Metabolism: 12, 13
- Pentose phosphate pathway: 12, 10
- Methionine Metabolism: 11, 8
- Aromatic Compounds Degradation, B Ketoadipate pathway: 10, 5
- Pyruvate metabolism: 10, 12
- Citric Acid Cycle: 10, 12
- Murein Biosynthesis: 10, 5
- Glycine and Serine Metabolism: 9, 9
- Carbohydrates and related molecules: 8, 4
- Nitrogen metabolism: 8, 11
- 4 hydroxyphenylacetate catabolism: 7, 7
- Tyrosine metabolism: 7, 7
- Aromatic Compound degradation: 7, 7
- Anaplerotic Reactions: 7, 9
- Lipids: 6, 4
- Vitamins and Cofactor Biosynthesis: 6, 4
- Alanine and Aspartate Metabolism: 6, 10
- Methylglyoxal Metabolism: 6, 4
- Lysine metabolism: 6, 5
- Butanoate metabolism: 5, 5
- Valine, leucine and isoleucine degradation: 5, 4
- Glutamate metabolism: 5, 6
- Nucleotide Metabolism: 4, 4
- Amino Acid Metabolism: 4, 4
- Putative Transporters: 4, 1
- Fatty acid activation: 4, 6
- Fatty Acid Metabolism: 4, 0
- Phosphate and sulfur: 4, 1
- Central Metabolism: 4, 7
- Glyoxylate and dicarboxylate metabolism: 4, 6
- Glycine, serine, alanine, and threonine metabolism: 4, 4
- Lipopolysaccharide Biosynthesis / Recycling: 4, 0
- Aromatic Acid Breakdown: 3, 2
- Fatty Acid Degradation: 3, 5
- TCA cycle: 3, 2
- Sulfur metabolism: 3, 2
- Starch and sucrose metabolism: 3, 5
- Other Amino Acid Metabolism: 3, 5
- Galactose metabolism: 3, 0
- Glyoxylate Metabolism: 3, 2
- NAD Metabolism: 3, 3
- Nucleotides and nucleic acids: 3, 6
- Propanoate metabolism: 2, 2
- Nucleotides: 2, 3
- Glycerolipid metabolism: 2, 4
- Redox Metabolism: 2, 3
- Alternate Carbon and Nitrogen source, Amines and Polyamines Metabolism: 2, 4
- Pyrimidine metabolism: 2, 2
- Folate biosynthesis: 2, 1
- Membrane bioenergetics: 2, 0
- Photosynthesis: 2, 1
- Glucan Metabolism: 2, 2
- Glutathione metabolism: 2, 3
- Fructose and mannose metabolism: 2, 2
- Biomass and maintenance functions: 2, 2
- Gluconeogenesis: 2, 2
- Respiration: 2, 2
- Benzoate degradation: 1, 2
- Urea cycle and metabolism of amino groups: 1, 1
- Coenzymes and prosthetic groups: 1, 1
- Purine metabolism (De novo): 1, 2
- IMP Biosynthesis: 1, 2
- Glycine, serine and threonine metabolism: 1, 4
- Cellulose Metabolism: 1, 1
- Purine metabolism: 1, 0
- UTP/CTP de novo Synthesis: 1, 1
- Phenylacetyl-CoA pathway: 1, 3
- Respiratory chain: 1, 2
- Membrane Metabolism: 1, 0
- Terpenoid backbone biosynthesis: 1, 1
- Channel-type facilitator: 1, 4
- Laminarine Metabolism: 1, 2
- Polyprenyl Metabolism: 1, 1
- Inositol phosphate metabolism: 1, 0
- 1 2 Propanediol Catabolism: 1, 1
- Inositol Metabolism: 1, 1
- Energy Metabolism: 1, 1
- Other: 1, 0
- Phenylalanine metabolism: 1, 0
- Alternate Carbon source: 1, 0
- Oxidoreduction of electron transfer metabolites: 1, 1
- SUC transport: 1, 0
- Cofactor and Prosthetic Group Metabolism: 1, 3
- Tryptophan metabolism: 1, 3
- UREA CYCLE: 1, 3

Biomass reaction Biomass reaction: 0.000215957 10-Formyltetrahydrofolate + 0.497466 L-Alanine + 0.000215957 S-Adenosyl-L-methionine + 0.286451 L-Arginine + 0.233442 L-Asparagine + 0.233442 L-Aspartate + 52.4155 ATP + 0.00504062 Calcium + 0.00504062 Chloride + 0.000557809 Coenzyme A + 9.68419e-05 Co2+ + 0.129292 CTP + 0.000686609 Cu2+ + 0.0886878 L-Cysteine + 0.0253397 DATP + 0.0261638 DCTP + 0.0261638 DGTP + 0.0253397 DTTP + 0.000215957 Flavin adenine dinucleotide oxidized + 0.00650293 Fe2+ + 0.00756142 Fe3+ + 0.254849 L-Glutamine + 0.254849 L-Glutamate + 0.59329 Glycine + 0.208303 GTP + 47.0666 H2O + 0.0917461 L-Histidine + 0.281354 L-Isoleucine + 0.189029 Potassium + 0.436303 L-Leucine + 0.332324 L-Lysine + 0.148832 L-Methionine + 0.00840103 Magnesium + 0.000215957 5,10-Methylenetetrahydrofolate + 0.000669178 Mn2+ + 9.68419e-05 Menaquinol 8 + 0.00177318 Nicotinamide adenine dinucleotide + 0.000432883 Nicotinamide adenine dinucleotide phosphate + 0.179414 L-Phenylalanine + 0.214074 L-Proline + 0.000215957 Pyridoxal 5'-phosphate + 0.000215957 Riboflavin + 0.208977 L-Serine + 0.004201 Sulfate + 0.000215957 5,6,7,8-Tetrahydrofolate + 0.000215957 Thiamine diphosphate + 0.245675 L-Threonine + 0.0550478 L-Tryptophan + 0.133541 L-Tyrosine + 0.0968419 Undecaprenyl-diphospho-N-acetylmuramoyl-(N-acetylglucosamine)-L-ala-D-glu-meso-2,6-diaminopimeloyl-D-ala-D-ala + 0.139553 UTP + 0.409798 L-Valine + 0.000330231 Zinc => 52.2462 ADP + 52.2462 H+ + 52.242 Phosphate + 0.749462 Diphosphate